Protoheme biosynthesis in Limnobaculum zhutongyuii

Class: Porphyrin-containing compound metabolism. Proteins placed by automatic annotation (unreviewed entries).

Sub-pathway: protoheme from protoporphyrin-IX
Step 1 of 1: protoporphyrin ferrochelatase (EC 4.98.1.1); coproporphyrin ferrochelatase (EC 4.99.1.9). Genes: hemH (EKN56_11390, A0A411WLB6)
  heme b + 2 H(+) = protoporphyrin IX + Fe(2+) [RHEA:22584]
  Fe-coproporphyrin III + 2 H(+) = coproporphyrin III + Fe(2+) [RHEA:49572]

Not placed at a step:
Other members. Genes: hemY (EKN56_01010, A0A411WGF3)
